Organism: Arabidopsis thaliana. PlantSEED functional roles with their genes and reactions.

UTP--glucose-1-phosphate uridylyltransferase (EC 2.7.7.9) [cytosol]
  genes: UGP2 (AT5G17310), UGP1 (AT3G03250)
  UTP + H+ + Glucose-1-phosphate <=> PPi + UDP-glucose
Enolase (EC 4.2.1.11) [cytosol, nucleus, plastid]
  genes: ENOC (AT2G29560), LOS2 (AT2G36530), ENO1 (AT1G74030)
  2-Phospho-D-glycerate <=> H2O + Phosphoenolpyruvate
  references: PMID 19223001, PMID 12032082, PMID 1841726, PMID 19223001, PMID 19223001
  localisation of AT2G36530: SUBA: GFP: cytosol and nucleous, MS: plasma membrane and vacuole; Predotar: elsewhere and mito; WolfPsort: cyto: 6.5, chlo: 4, cyto_nucl: 4, E.R.: 2; No signal peptide. Has intra membrane section TMHMM result, hence it could be attached to plasma membrane and active in the cytosol region; Lit: Enzyme in cytosol but associated with outer mito membrane, determined by GFP [PMID:12953116] (PMID:12032082 )
  localisation of AT1G74030: SUBA: GFP: cytosol, nucleous and plastid. MS majority plastid. PPDB: curated and targetP plastid; Predotar: elsewhere, mito and plastid; WolfPsort: chlo: 6.5, chlo_mito: 4.5, cyto: 3, pero: 2, mito: 1.5; No signal peptide (PMID:19223001)
  localisation of AT2G29560: SUBA: GFP cytosol and nucleous; PPDB: curated and targetP cytosol; Predotar: elsewhere; WolfPsort:  cyto: 8, nucl: 3, chlo: 2; No signal peptide (PMID:20002588)
  localisation of AT1G74030: SUBA: GFP: cytosol, nucleous and plastid. MS majority plastid. PPDB: curated and targetP plastid; Predotar: elsewhere, mito and plastid; WolfPsort: chlo: 6.5, chlo_mito: 4.5, cyto: 3, pero: 2, mito: 1.5; No signal peptide (PMID:19223001)
Pyruvate kinase (EC 2.7.1.40) [cytosol, plastid]
  genes: AT3G55650, PKP-BETA1 (AT5G52920), AT4G26390, PKp3 (AT1G32440), AT2G36580, AT5G56350, AT5G08570, AT3G04050, PKP-ALPHA (AT3G22960), AT3G55810, AT3G52990, AT5G63680, AT3G25960
  ATP + Pyruvate <=> ADP + Phosphoenolpyruvate + H+
  references: PMID 17892448, PMID 19755540, PMID 17892448, PMID 16049677, PMID 17892448, PMID 17965177, PMID 16049677, PMID 16049677, https://doi.org/10.1104/pp.107.108340
  localisation of AT2G36580: SUBA: uncertain; PPDB: targetP predicted cytosol; Predotar: elsewhere; WolfPsort: cyto: 10, chlo: 3. No signal peptide
  localisation of AT3G04050: PPDB: targetP cytosol; Predotar: elsewhere and plastid; WolfPsort: chlo: 5.5, cyto: 4, chlo_mito: 3.5, nucl: 3; No signal peptide
  localisation of AT3G52990: SUBA: MS 2 results plasma membrane but no intra membrane sections by TMHMM result; PPDB: not plastid supported in house experiments; Predotar: elsewhere; WolfPsort: cyto: 7, chlo: 5, pero: 1; No signal peptide
  localisation of AT3G55650: PPDB: curated and targetP cytosol; Predotar: plastid and elsewhere; WolfPsort: cyto: 6, nucl: 4, chlo: 3.5, chlo_mito: 2.5; No signal peptide. Lit: Enzyme in cytosol but associated with outer mito membrane,[PMID:12953116] (PMID:12953116)
L-lactate dehydrogenase (EC 1.1.1.27) [cytosol]
  genes: AT4G17260
  NAD + L-Lactate <=> NADH + Pyruvate + H+
  localisation of AT4G17260: SUBA: MS one result each cytosol, mito, plasma membrane, extracellular, hence uncertain; PPDB: targetP plastid; Predotar: elsewhere; WolfPsort: chlo: 7, cyto: 4, nucl: 1, pero: 1; No signal peptide. Peripheral plasma membrane [PMID:17644812]
Pyruvate decarboxylase (EC 4.1.1.1) [cytosol]
  genes: AT5G01320, AT4G33070, PDC3 (AT5G01330), PDC2 (AT5G54960)
  Pyruvate + H+ => CO2 + Acetaldehyde
  references: PMID 12805625, PMID 12805625, PMID 12805625, PMID 23573000, PMID 12805625, PMID 23573000, PMID 12805625, PMID 12805625, PMID 12805625, PMID 23574450, PMID 12805625, PMID 23574450
  localisation of AT5G01320: PPDB: targetP cytosol; Predotar: elsewhere; WolfPsort: cysk: 6, cyto: 5, plas: 1, vacu: 1; Has signal peptide. Has intra membrane section according to TMHMM result ( )
  localisation of AT5G54960: SUBA: MS plasma membrane (2 results); PPDB: targetP cytosol; Predotar: elsewhere; Wolfpsort: cysk: 7, cyto: 3, plas: 2, E.R.: 1; Has signal peptide. Has intra membrane section according to TMHMM result (PMID:21952135)
  localisation of AT4G33070: SUBA: MS one result each plasma membrane, vacuole and cytosol; PPDB: targetP cytosol; Predotar: elsewhere; WolfPsort: cysk: 7, E.R.: 4, cyto: 2; No signal peptide. Has intra membrane section according to TMHMM result. Identified as membrane protein [PMID:17432890] ( )
  localisation of AT5G01320: PPDB: targetP cytosol; Predotar: elsewhere; WolfPsort: cysk: 6, cyto: 5, plas: 1, vacu: 1; Has signal peptide. Has intra membrane section according to TMHMM result ( )
Alcohol dehydrogenase (EC 1.1.1.1) [cytosol]
  genes: CAD3 (AT2G21890), ELI3-2 (AT4G37990), CAD9 (AT4G39330), CAD2 (AT2G21730), ELI3-1 (AT4G37980), ATCAD4 (AT3G19450), CAD6 (AT4G37970), CAD5 (AT4G34230), CAD1 (AT1G72680), ADH1 (AT1G77120)
  NAD + Ethanol <=> NADH + H+ + Acetaldehyde
  references: PMID 11038530, PMID 7638158, PMID 14996219, PMID 20829305, PMID 7630954, PMID 11038530, PMID 7638158, PMID 10579494, PMID 12805615, PMID 1643282, PMID 16633561, PMID 19267902, PMID 20078778, PMID 7870825, PMID 9526508, PMID 1643282, PMID 16633561, PMID 17287892, PMID 20078778, PMID 20829305, PMID 23296200, PMID 10579494, PMID 8219046, PMID 10517834, PMID 11402202, PMID 12231733, PMID 1643282, PMID 2034210, PMID 2277648, PMID 2319942, PMID 23707506, PMID 2937058
2,3-bisphosphoglycerate-dependent phosphoglycerate mutase (EC 5.4.2.11) [plastid]
  genes: AT1G22170, PGM (AT1G78050)
  2-Phospho-D-glycerate <=> 3-Phosphoglycerate
  localisation of AT1G22170   : SUBA: GFP plastid; PPDB: targetP plastid; Predotar and WolfPsort plastid; Has signal peptide
  localisation of AT1G78050 : SUBA:GFP plastid; PPDB: targetP plastid; Predotar: mito and elsewhere; WolfPsort: mito: 6, cyto: 3, chlo: 2, nucl: 2 ; No signal peptide (PMID:21908688; PMID:15333754)
  localisation of AT1G22170   : SUBA: GFP plastid; PPDB: targetP plastid; Predotar and WolfPsort plastid; Has signal peptide
  localisation of AT1G78050 : SUBA:GFP plastid; PPDB: targetP plastid; Predotar: mito and elsewhere; WolfPsort: mito: 6, cyto: 3, chlo: 2, nucl: 2 ; No signal peptide (PMID:21908688; PMID:15333754)
2,3-bisphosphoglycerate-independent phosphoglycerate mutase (EC 5.4.2.12) [cytosol]
  genes: AT4G09520, AT3G30841, iPGAM1 (AT1G09780), iPGAM2 (AT3G08590)
  2-Phospho-D-glycerate <=> 3-Phosphoglycerate
  references: PMID 21813794, PMID 21813794
  localisation of AT3G30841: PPDB: targetP cytosol; Predotar: elsewhere; WolfPsort: cyto: 10, pero: 3; No signal peptide
  localisation of AT4G09520: PPDB: targetP cytosol; Predotar and WolfPsort: cytosol; No signal peptide
  localisation of AT3G08590:  (PMID:21813794)
  localisation of AT1G09780: SUBA: MS cytosol, plasma membrane and plastid; PPDB: curated cytosol [PMID:12953116] (outside mito) and targetP predicted idem; Predotar elsewhere; WolfPsort:  cyto: 9, chlo: 3, mito: 1; No signal peptide (PMID:12953116)
Phosphoglycerate kinase (EC 2.7.2.3) [plastid, cytosol]
  genes: AT1G56190, PGK1 (AT3G12780), PGK (AT1G79550)
  ATP + 3-Phosphoglycerate <=> ADP + 1,3-Bisphospho-D-glycerate
  references: PMID 10520454, PMID 28951489
  localisation of AT1G79550: SUBA: MS nucleous, plastid, vacuole, 2 results each; PPDB: not plastid according to in house experiments; TargetP cytosol; Predotar: elsewhere; WolfPsort: cyto: 8, chlo: 4, pero: 2; No signal peptide
  localisation of AT3G12780: SUBA: GFP and MS cytosol and plastid; PPDB: proteomes, in house experiments and targetP plastid; Predotar and WolfPsort: plastid; Has signal peptide
  localisation of AT1G79550: SUBA: MS nucleous, plastid, vacuole, 2 results each; PPDB: not plastid according to in house experiments; TargetP cytosol; Predotar: elsewhere; WolfPsort: cyto: 8, chlo: 4, pero: 2; No signal peptide
  localisation of AT3G12780: SUBA: GFP and MS cytosol and plastid; PPDB: proteomes, in house experiments and targetP plastid; Predotar and WolfPsort: plastid; Has signal peptide
NAD-dependent glyceraldehyde-3-phosphate dehydrogenase (EC 1.2.1.12) [nucleus, cytosol, mitochondria, plastid]
  genes: GAPC2 (AT1G13440), GAPC1 (AT3G04120), GAPB (AT1G42970), GAPA-2 (AT1G12900), GAPCP-1 (AT1G79530), GAPA (AT3G26650), GAPCP-2 (AT1G16300)
  NAD + Phosphate + Glyceraldehyde3-phosphate <=> NADH + H+ + 1,3-Bisphospho-D-glycerate
  references: PMID 18298409, PMID 22589465, PMID 22607208, PMID 23504314, PMID 23569110, PMID 1398114, PMID 16289945, PMID 22589465, PMID 22607208, PMID 23504314, PMID 23569110, PMID 23749990, PMID 8278495, PMID 9037163, PMID 11442054, PMID 1398114, PMID 7630933, PMID 8029358, PMID 8278495, PMID 8290625, PMID 19675149, PMID 20107025, PMID 11442054, PMID 12428012, PMID 12504119, PMID 1398114, PMID 1916285, PMID 7630933, PMID 8029358, PMID 8139555, PMID 8278495, PMID 8290625, PMID 8932388, PMID 8972600, PMID 19675149
  localisation of AT3G04120: SUBA: GFP: cytosol, mito, nucleous, plasma membrane; MS: mito, plastid, plasma membrane, vacuole. It is not a mebrane protein TMHMM result. Predotar: elsewhere and mito; WolfPsort: cytosol; No signal peptide. Lit: nucleous GFP [PMID:23569110]; cytosol [PMID:18820081]; Activity by isolated mitochondria removed by protease
  localisation of AT1G13440: SUBA: GFP: cytosol, mitochondria, nucleous, peroxisome; MS cytosol, mitochondria, nucleous, peroxisome (1), plastid, plasma membrane; PPDB: nucleous proteome [PMID:1549645]; Predotar: elsewhere and mito; WolfPsort: cytosol; No signal peptide. Activity by isolated mitochondria removed by protease
  localisation of AT1G13440: SUBA: GFP: cytosol, mitochondria, nucleous, peroxisome; MS cytosol, mitochondria, nucleous, peroxisome (1), plastid, plasma membrane; PPDB: nucleous proteome [PMID:1549645]; Predotar: elsewhere and mito; WolfPsort: cytosol; No signal peptide. Activity by isolated mitochondria removed by protease
  localisation of AT1G12900: SUBA: MS multiple results plastid; PPDB: Proteomes and in house experiments plastid, targetP plastid; Predotar: elsewhere; WolfPsort: cyto: 10, chlo: 4; No signal peptide
Hexokinase (EC 2.7.1.1) [mitochondria]
  genes: ATHXK4 (AT3G20040), HXK1 (AT4G29130), HXK2 (AT2G19860), HKL1 (AT1G50460)
  ATP + beta-D-Glucose <=> ADP + H+ + beta-D-Glucose 6-phosphate
  ATP + MANNOSE <=> ADP + H+ + D-mannose-6-phosphate
  ATP + alpha-D-Galactose <=> ADP + H+ + D-Galactose 1-phosphate
  ATP + alpha-D-Glucose <=> ADP + H+ + alpha-D-Glucose 6-phosphate
  ATP + beta-D-Fructose <=> ADP + H+ + beta-D-Fructose 6-phosphate
  references: PMID 12941966, PMID 17234224, PMID 17530285, PMID 10402427, PMID 11197321, PMID 11851922, PMID 12690200, PMID 12953122, PMID 12970477, PMID 16920781, PMID 17234224, PMID 17324236, PMID 17530285, PMID 18481082, PMID 19010999, PMID 11197321, PMID 11851922, PMID 12090625, PMID 16920781, PMID 17234224, PMID 18481082, PMID 9014361, PMID 12941966, PMID 17234224, PMID 18481082, PMID 22366209
  localisation of AT1G50460: SUBA: GFP and MS multiple data mito; PPDB:  targetP secreted; curated: intermembrane space/outer mitochondrial membrane GFP ; activity isolated mitochondria removed by protease [PMID:12953116]; Predotar: ER; WolfPsort: chlo: 12, cyto: 1; Has signal peptide (PMID:12953116)
  localisation of AT2G19860: SUBA: GFP and MS multiple data mito; PPDB:  targetP secreted;  Predotar: elsewhere; WolfPsort: chlo: 12, nucl: 1; Has signal peptide. Lit: GFP mito but activity removed by protease treatment of mitochondria [PMID:23257241]
  localisation of AT4G29130: SUBA: GFP mito; MS: mito and plastid, 2 results plasma membrane and vacuole; PPDB: curated mito [PMID:17530285]; Has three intramembrane sections; Predotar: elsewhere; WolfPsort: chlo: 12, nucl: 1; Has signal peptide (PMID:17530285)
  localisation of AT3G20040: SUBA: GFP and MS mitochondrion; PPDB: proteome curated mito; Predotar: ER; WolfPsort: chlo: 12, cyto: 1; No signal peptide 
Glucose-6-phosphate isomerase (EC 5.3.1.9) [cytosol, plastid]
  genes: AT5G42740, PGI1 (AT4G24620)
  beta-D-Glucose 6-phosphate <=> D-fructose-6-phosphate
  alpha-D-Glucose 6-phosphate <=> beta-D-Fructose 6-phosphate
  references: PMID 10806248, PMID 8293986, PMID 10806248, PMID 18599644
  localisation of AT5G42740: PPDB: targetP predicted cytosol; Not plastid supported by in house experiments; Predotar and WolfPsort: cytosol; No signal peptide.
  localisation of AT4G24620: SUBA: MS multiple results plastid; PPDB: proteomes, in house experiments and targetP predicted: plastid; Predotar: plastid; WolfPsort: chlo: 11, mito: 3; Has signal peptide. (PMID:10806248)
Fructose-bisphosphate aldolase class I (EC 4.1.2.13) [cytosol, plastid]
  genes: FBA6 (AT2G36460), FBA8 (AT3G52930), PDE345 (AT2G01140), FBA5 (AT4G26530), FBA2 (AT4G38970), FBA1 (AT2G21330), FBA7 (AT4G26520), FBA4 (AT5G03690)
  beta-D-Fructose 1,6-bisphosphate <=> Glycerone-phosphate + Glyceraldehyde3-phosphate
  Sedoheptulose 1,7-bisphosphate <=> Glycerone-phosphate + D-Erythrose4-phosphate
  references: PMID 21782461, PMID 8616263, PMID 11261572, PMID 10725559, PMID 22547063, PMID 22547063, PMID 8163192, PMID 22547063, PMID 8163192, PMID 11261572, PMID 8616263
  localisation of AT2G36460: SUBA: MS plasma membrane, plastid and cytosol; PPDB: targetP cytosol; curated cytosol [PMID:12953116]; Predotar: elsewhere; WolfPsort: cyto: 7, chlo: 2, pero: 2, vacu: 1.5, E.R._vacu: 1.5; No signal peptide. Lit: Enzyme in cytosol but associated with outer mito membrane, determined by GFP [PMID:12953116]
  localisation of AT3G52930: SUBA: MS plastid, vacuole and plasma membrane; PPDB: targetP predicted and curated: cytosol [PMID:12953116] ; Predotar: elsewhere; WoflPsort: cyto: 5, chlo: 3, E.R.: 3, mito: 2; No signal peptide;  Enzyme in cytosol but associated with outer mito membrane [PMID:12953116]
  localisation of AT4G26520: SUBA: No data: PPDB: targetP predicted cytoplasm; Predotar: elsewhere; WolfPsort: chlo: 5, cyto: 5, pero: 3; No signal peptide 
  localisation of AT4G26530: SUBA: MS mainly plastid; PPDB: targetP predicted cytosol; Predotar: elsewhere; WolfPsort:  cyto: 8, chlo: 3, pero: 3; No signal peptide
Triosephosphate isomerase (EC 5.3.1.1) [mitochondria, plastid, cytosol]
  genes: TPI (AT3G55440), TIM (AT2G21170)
  Glyceraldehyde3-phosphate <=> Glycerone-phosphate
  references: PMID 12881492, PMID 8165257, PMID 20097871
  localisation of AT3G55440: SUBA: MS plasma membrane, plastid and vacuole; but it has no intra membrane section; PPDB: not in plastid in house experiments; curated mito [PMID:14671022]; predotar: elsewhere; WolfPsort:  cyto: 5, chlo: 4, pero: 3, mito: 1; No signal peptide. Activity in mitochondria removed by protease
  localisation of AT2G21170: SUBA: GFP plastid and cytosol; MS: plastid, cytosol and mito; PPDB: curated plastid and mito; Predotar: mainly plastid; WolfPsort: chlo: 12.5, chlo_mito: 7.5; No signal peptide (PMID:20097871)
  localisation of AT3G55440: SUBA: MS plasma membrane, plastid and vacuole; but it has no intra membrane section; PPDB: not in plastid in house experiments; curated mito [PMID:14671022]; predotar: elsewhere; WolfPsort:  cyto: 5, chlo: 4, pero: 3, mito: 1; No signal peptide. Activity in mitochondria removed by protease
  localisation of AT2G21170: SUBA: GFP plastid and cytosol; MS: plastid, cytosol and mito; PPDB: curated plastid and mito; Predotar: mainly plastid; WolfPsort: chlo: 12.5, chlo_mito: 7.5; No signal peptide (PMID:20097871)
Phosphoglucomutase (EC 5.4.2.2) [plastid, cytosol]
  genes: PGM2 (AT1G70730), PGM (AT5G51820), PGM3 (AT1G23190)
  Glucose-1-phosphate <=> alpha-D-Glucose 6-phosphate
Sugar-terminal-phosphatase (EC 3.1.3.9/ EC 3.1.3.58) [plastid, cytosol]
  genes: AT2G25870, AT2G38740
  H2O + alpha-D-Glucose 6-phosphate => Phosphate + alpha-D-Glucose
  references: PMID 17136424, PMID 23179445
  localisation of AT2G38740: PPDB: targetP cytosol; Predotar: elsewhere; WolfPsort: cyto: 10.5, cyto_E.R.: 6, chlo: 1, cysk: 1 (PMID:23179445)
  localisation of AT2G25870: SUBA: GFP and MS plastid; PPDB: curated location plastid; targetP mito; Predotar: mito and elsewhere; WolfPsort: chlo: 12, nucl: 1
Sucrose-phosphate synthase (EC 2.4.1.14) [cytosol]
  genes: SPS3F (AT1G04920), SPS2F (AT5G11110), ATSPS4F (AT4G10120), SPS1F (AT5G20280)
  UDP-glucose + beta-D-Fructose 6-phosphate <=> UDP + H+ + 6-Phosphosucrose
  references: https://doi.org/10.1111/j.1365-313X.2005.02427.x
Sucrose-phosphate phosphatase (EC 3.1.3.24) [cytosol]
  genes: SPP2 (AT3G52340), AT2G35840, AT3G54270, SPP1 (AT1G51420)
  H2O + 6-Phosphosucrose => Phosphate + Sucrose
Sucrose alpha-glucosidase, alkaline/neutral invertase (EC 3.2.1.26) [mitochondria, nucleus, cytosol, plastid]
  genes: A/N-InvA (AT1G56560), INVH (AT3G05820), CINV1 (AT1G35580), A/N-InvC (AT3G06500), CINV2 (AT4G09510), INV-E (AT5G22510), A/N-InvF (AT1G72000), A/N-InvB (AT4G34860)
  H2O + Sucrose => alpha-D-Glucose + beta-D-Fructose
Fructokinase (EC 2.7.1.4) [plastid, cytosol]
  genes: AT1G06030, AT3G59480, AT4G10260, AT1G06020, AT1G66430, AT1G50390, AT5G51830, AT2G31390
  ATP + beta-D-Fructose <=> ADP + H+ + beta-D-Fructose 6-phosphate
6-phosphofructokinase (EC 2.7.1.11) [cytosol, plastid]
  genes: PFK2 (AT5G47810), PFK7 (AT5G56630), PFK1 (AT4G29220), PFK5 (AT2G22480), PFK3 (AT4G26270), PFK4 (AT5G61580), PFK6 (AT4G32840)
  ATP + beta-D-Fructose 6-phosphate <=> ADP + H+ + beta-D-Fructose 1,6-bisphosphate
  localisation of AT4G29220: SUBA: uncertain: 1 result MS golgi and nucleous and plasma membrane each; PPDB: targetP predicted cytosol; Predotar: elsewhere; WolfPsort: chlo: 4, cyto: 4, mito: 4, nucl: 1;  No signal peptide. Lit: cytosol and plasma membrane periphery by GFP [PMID:17485088]; Has a small intra membrane section by TMHMM analysis. (PMID:17485088)
  localisation of AT4G26270: SUBA: uncertain: 1 result MS golgi and nucleous each; PPDB: targetP predicted cytosol; Predotar: elsewhere; WolfPsort: cyto: 7, cysk: 4, nucl: 2. No signal peptide. Lit: cytosol by GFP [PMID:17485088] (PMID:17485088)
  localisation of AT4G32840: SUBA: uncertain: 1 result MS cytosol and plasma membrane each; PPDB: targetP predicted cytosol; Predotar: elsewhere; WolfPsort: cyto: 8, cysk: 4.5, cysk_plas: 3; No signal peptide. Lit: cytosol by GFP [PMID:17485088] (PMID:17485088)
  localisation of AT5G47810: SUBA: No data; PPDB: targetP predicted mito; Predotar: elsewhere; WolfPsort: mito: 9.5, chlo_mito: 7, chlo: 3.5; No signal peptide. Lit: cytosol by GFP [PMID:17485088]  (PMID:17485088)
Fructose-1,6-bisphosphatase, type I (EC 3.1.3.11) [plastid, cytosol]
  genes: AT5G64380, FBP (AT1G43670), HCEF1 (AT3G54050)
  H2O + beta-D-Fructose 1,6-bisphosphate <=> Phosphate + beta-D-Fructose 6-phosphate
  references: PMID 19220782, PMID 10998187, PMID 18811733, PMID 19220782, PMID 22297909, PMID 24178193, PMID 15448173, PMID 1651131, PMID 19220782
  localisation of AT1G43670: PPDB: not plastid supported by in house experiments, targetP cytosol; Predotar: elsewhere; WolfPsort: cyto: 5, chlo: 4, nucl: 2, plas: 2. No signal peptide
  localisation of AT1G43670: PPDB: not plastid supported by in house experiments, targetP cytosol; Predotar: elsewhere; WolfPsort: cyto: 5, chlo: 4, nucl: 2, plas: 2. No signal peptide
  localisation of AT3G54050: SUBA: MS plastid multiple results; PPDB: curated, in house experiments and targetP predicted plastid; Predotar and WolfPsort: plastid; Has signal peptide
  localisation of AT5G64380: SUBA: MS plastid (3 results); PPDB: plastid by proteomics and in house experiments, targetP mito; Predotar: elsewhere, plastid and mito; WolfPsort: chlo: 9.5, chlo_mito: 7, mito: 3.5; No signal peptide
Spontaneous Reaction [cytosol]
  genes: none assigned
  alpha-D-Glucose 6-phosphate <=> beta-D-Glucose 6-phosphate
Sucrose synthase (EC 2.4.1.13) [cytosol, plastid]
  genes: SUS5 (AT5G37180), SUS2 (AT5G49190), SUS3 (AT4G02280), SUS6 (AT1G73370), SUS1 (AT5G20830), SUS4 (AT3G43190)
  UDP-glucose + beta-D-Fructose <=> UDP + H+ + Sucrose

PlantSEED subsystem: Sucrose metabolism.
Class: Carbohydrates
MetaCyc pathways covered: sucrose degradation II (sucrose synthase); pyruvate fermentation to lactate; glycolysis II (from fructose 6-phosphate); pyruvate fermentation to ethanol II; sucrose degradation III (sucrose invertase); sucrose biosynthesis I (from photosynthesis)